# Nutrient uptake > nitrogen assimilation > nitrate uptake system > regulatory factor (NRT3)

Organism: Populus trichocarpa
Source: MapMan bin assignment (PLAZA 5.0)

Genes assigned to this bin (3):
- LOC18105851 (high-affinity nitrate transporter 3.1)
- LOC7453807 (high-affinity nitrate transporter 3.1)
- LOC7484430 (high-affinity nitrate transporter 3.1)

Identifier: 25.1.2.6
Parent bin: Nutrient uptake > nitrogen assimilation > nitrate uptake system
